One subsystem of EMBL GEMs Oceanithermus profundus DSM 14977, a genome-scale metabolic model of Oceanithermus profundus DSM 14977: 6 reactions and 5 genes.
The model file names no subsystems; reactions are grouped by the subsystem or pathway that their identifiers have in BiGG, VMH, KEGG or MetaCyc, so a group may be only a fragment of its pathway.

reaction | equation | compartment | EC | gene rule | PMID
DCTP deaminase | CTP + H+ + H2O -> Ammonium + UTP | cytosol | 3.5.4.13 | WP_013449681.1 | -
Pyrimidine-nucleoside phosphorylase (cytosine) | Cytosine + Alpha-D-Ribose 1-phosphate -> Cytidine + Phosphate | cytosol | 2.4.2.2 | WP_041553938.1 | -
ITP:cytidine 5'-phosphotransferase | Cytidine + ITP -> CMP + H+ + IDP | cytosol | 2.7.1.48 | WP_013457446.1 | -
Pyruvate kinase(5) | H+ + IDP + Phosphoenolpyruvate -> ITP + Pyruvate | cytosol | 2.7.1.40 | WP_013456640.1 | -
Uridine kinase (ITP:Uridine) | ITP + Uridine -> H+ + IDP + UMP | cytosol | 2.7.1.48 | WP_013457446.1 | -
Thymidylate synthase (FAD dependent) | DUMP + H+ + 5,10-Methylenetetrahydrofolate + NADPH -> DTMP + NADP+ + 5,6,7,8-Tetrahydrofolate | cytosol | 2.1.1.148 | WP_013457642.1 | -

Subsystem: Pyrimidine metabolism